2153354.10 (emmamglass/ProbioticsAndWomensHealth): Geraniol degradation
Organism: Klebsiella huaxiensis
4 reactions and 7 genes.
The model file names no subsystems; reactions are grouped by the subsystem or pathway that their identifiers have in BiGG, VMH, KEGG or MetaCyc, so a group may be only a fragment of its pathway.
Gene identifiers with a prefix, such as klw:DA718_13270, appear to be sequence matches in KEGG and can belong to other species.

reaction | equation | compartment | EC | gene rule | PMID
rxn07880_c: 7-methyl-3-oxo-6-octenoyl-CoA:acetyl-CoA C-acyltransferase | 7-Methyl-3-oxo-6-octenoyl-CoA + CoA <-> 5-Methylhex-4-enoyl-CoA + Acetyl-CoA | cytosol | 2.3.1.-, 2.3.1.16 | klw:DA718_13270 or klw:DA718_28000 or klw:DA718_08130 | -
rxn07884_c: 3-methylcrotonyl-CoA:acetyl-CoA C-acyltransferase | 5-Methyl-3-oxo-4-hexenoyl-CoA + CoA <-> Dimethylacryloyl-CoA + Acetyl-CoA | cytosol | 2.3.1.-, 2.3.1.16 | klw:DA718_13270 or klw:DA718_28000 or klw:DA718_08130 | -
rxn07882_c: 3-hydroxy-5-methylhex-4-enoyl-CoA hydro-lyase | (2E)-5-Methylhexa-2,4-dienoyl-CoA + H2O <-> 3-Hydroxy-5-methylhex-4-enoyl-CoA | cytosol | 4.2.1.-, 4.2.1.17 | klw:DA718_08135 or klw:DA718_27995 or kpr:KPR_0289 or klw:DA718_15550 | -
rxn07883_c: 3-hydroxy-5-methylhex-4-enoyl-CoA:NAD+ oxidoreductase | 3-Hydroxy-5-methylhex-4-enoyl-CoA + NAD <-> 5-Methyl-3-oxo-4-hexenoyl-CoA + NADH + H+ | cytosol | 1.1.1.35 | klw:DA718_08135 or klw:DA718_27995 or kpr:KPR_0289 | -

Genes: klw:DA718_13270, klw:DA718_28000, klw:DA718_08130, klw:DA718_08135, klw:DA718_27995, kpr:KPR_0289, klw:DA718_15550